# Vitamin B6 metabolism - Pantoea alhagi
KEGG pathway palh00750
Organism: Pantoea alhagi (Prokaryotes > Bacteria > Enterobacteria > Pantoea)
Projected from a reference pathway through KEGG orthologs, so not all of it need apply to this organism.
Class: Metabolism > Metabolism of cofactors and vitamins

Pyridoxal phosphate biosynthesis, erythrose-4P => pyridoxal-P (module M00124, complete in this genome):
Step 1: D-Erythrose 4-phosphate <=> 4-Phospho-D-erythronate. D-Erythrose 4-phosphate + NAD+ + H2O <=> 4-Phospho-D-erythronate + NADH + H+ (R01825, EC 1.2.1.72). Catalysed by D-erythrose 4-phosphate dehydrogenase: B1H58_10985.
Step 2: 4-Phospho-D-erythronate <=> 2-Oxo-3-hydroxy-4-phosphobutanoate. 4-Phospho-D-erythronate + NAD+ <=> 2-Oxo-3-hydroxy-4-phosphobutanoate + NADH + H+ (R04210, EC 1.1.1.290). Catalysed by erythronate-4-phosphate dehydrogenase: B1H58_13435.
Step 3: 2-Oxo-3-hydroxy-4-phosphobutanoate <=> O-Phospho-4-hydroxy-L-threonine. O-Phospho-4-hydroxy-L-threonine + 2-Oxoglutarate <=> 2-Oxo-3-hydroxy-4-phosphobutanoate + L-Glutamate (R05085, EC 2.6.1.52). Catalysed by phosphoserine aminotransferase: B1H58_00205, B1H58_18655.
Step 4: O-Phospho-4-hydroxy-L-threonine => 2-Amino-3-oxo-4-phosphonooxybutyrate. O-Phospho-4-hydroxy-L-threonine + NAD+ <=> 2-Amino-3-oxo-4-phosphonooxybutyrate + NADH + H+ (R05681, EC 1.1.1.262). Catalysed by 4-hydroxythreonine-4-phosphate dehydrogenase: B1H58_03680.
Step 5: 2-Amino-3-oxo-4-phosphonooxybutyrate => 3-Amino-2-oxopropyl phosphate. 2-Amino-3-oxo-4-phosphonooxybutyrate <=> 3-Amino-2-oxopropyl phosphate + CO2 (R07406, EC 1.1.1.262). Catalysed by 4-hydroxythreonine-4-phosphate dehydrogenase: B1H58_03680.
Step 6: 3-Amino-2-oxopropyl phosphate => Pyridoxine phosphate. 3-Amino-2-oxopropyl phosphate + 1-Deoxy-D-xylulose 5-phosphate <=> Pyridoxine phosphate + Orthophosphate + 2 H2O (R05838, EC 2.6.99.2). Catalysed by pyridoxine 5-phosphate synthase: B1H58_12330.
Step 7: Pyridoxine phosphate => Pyridoxal phosphate. Pyridoxine phosphate + Oxygen <=> Hydrogen peroxide + Pyridoxal phosphate (R00278, EC 1.4.3.5). Catalysed by pyridoxamine 5'-phosphate oxidase: B1H58_18010.

Further reactions:
- O-Phospho-4-hydroxy-L-threonine => 4-Hydroxy-L-threonine. O-Phospho-4-hydroxy-L-threonine + H2O <=> 4-Hydroxy-L-threonine + Orthophosphate (R05086, EC 4.2.3.1). Catalysed by threonine synthase: B1H58_03820.
- Pyridoxine <=> Pyridoxal. Pyridoxine + NADP+ <=> Pyridoxal + NADPH + H+ (R01708, EC 1.1.1.65). Catalysed by pyridoxine 4-dehydrogenase: B1H58_13840.
- Pyridoxal => Pyridoxal phosphate. ATP + Pyridoxal <=> ADP + Pyridoxal phosphate (R00174, EC 2.7.1.35). Catalysed by pyridoxine kinase: B1H58_18000.
- Pyridoxine <=> Pyridoxal. Pyridoxine + Oxygen <=> Pyridoxal + Hydrogen peroxide (R01711, EC 1.4.3.5). Catalysed by pyridoxamine 5'-phosphate oxidase: B1H58_18010.
- Pyridoxine => Pyridoxine phosphate. ATP + Pyridoxine <=> ADP + Pyridoxine phosphate (R01909, EC 2.7.1.35). Catalysed by pyridoxine kinase: B1H58_18000.
- Pyridoxamine phosphate => Pyridoxal phosphate. Pyridoxamine phosphate + H2O + Oxygen <=> Pyridoxal phosphate + Ammonia + Hydrogen peroxide (R00277, EC 1.4.3.5). Catalysed by pyridoxamine 5'-phosphate oxidase: B1H58_18010.
- Pyridoxamine <=> Pyridoxal. Pyridoxamine + H2O + Oxygen <=> Pyridoxal + Ammonia + Hydrogen peroxide (R01710, EC 1.4.3.5). Catalysed by pyridoxamine 5'-phosphate oxidase: B1H58_18010.
- Pyridoxamine => Pyridoxamine phosphate. ATP + Pyridoxamine <=> ADP + Pyridoxamine phosphate (R02493, EC 2.7.1.35). Catalysed by pyridoxine kinase: B1H58_18000.

Modules complete in this genome:
- Pyridoxal phosphate biosynthesis, erythrose-4P => pyridoxal-P (M00124)
